KBase model GCF_000265525.1: Streptomycin biosynthesis
Organism: Thermococcus cleftensis
7 reactions and 2 genes.
The model file names no subsystems; reactions are grouped by the subsystem or pathway that their identifiers have in BiGG, VMH, KEGG or MetaCyc, so a group may be only a fragment of its pathway.

reaction | equation | compartment | EC | gene rule | PMID
rxn01675_c0: dTTP:alpha-D-glucose-1-phosphate thymidylyltransferase | Glucose-1-phosphate + TTP <-> PPi + dTDPglucose | cytosol | 2.7.7.24 | CL1_RS04380 | -
rxn01997_c0: dTDPglucose 4,6-hydro-lyase | dTDPglucose -> H2O + dTDP-4-oxo-6-deoxy-D-glucose | cytosol | 4.2.1.46 | - | -
rxn02000_c0: dTDP-4-dehydro-6-deoxy-D-glucose 3,5-epimerase | dTDP-4-oxo-6-deoxy-D-glucose -> dTDP-4-oxo-L-rhamnose | cytosol | 5.1.3.13 | - | -
rxn02003_c0: dTDP-6-deoxy-L-mannose:NADP+ 4-oxidoreductase | NADPH + H+ + dTDP-4-oxo-L-rhamnose -> NADP + dTDP-rhamnose | cytosol | 1.1.1.133 | - | -
rxn00883_c0: 1D-myo-Inositol 3-phosphate phosphohydrolase | H2O + Inositol 3-phosphate -> Phosphate + L-Inositol | cytosol | 3.1.3.25 | CL1_RS08515 | -
rxn00879_c0: myo-Inositol:NAD+ 2-oxidoreductase | NAD + L-Inositol -> NADH + H+ + 2-Inosose | cytosol | 1.1.1.18 | - | -
rxn00216_c0: ATP:D-glucose 6-phosphotransferase | ATP + D-Glucose -> ADP + H+ + D-glucose-6-phosphate | cytosol | 2.7.1.1, 2.7.1.2 | - | -